Dimethylallyl diphosphate biosynthesis in Hymenobacter lapidiphilus

Class: Isoprenoid biosynthesis. Proteins placed by automatic annotation (unreviewed entries).

Sub-pathway: dimethylallyl diphosphate from (2E)-4-hydroxy-3-methylbutenyl diphosphate
Step 1 of 1: 4-hydroxy-3-methylbut-2-enyl diphosphate reductase (EC 1.17.7.4). Genes: ispH (HW554_06005, A0A7Y7PMZ6)
  isopentenyl diphosphate + 2 oxidized [2Fe-2S]-[ferredoxin] + H2O = (2E)-4-hydroxy-3-methylbut-2-enyl diphosphate + 2 reduced [2Fe-2S]-[ferredoxin] + 2 H(+) [RHEA:24488]
  dimethylallyl diphosphate + 2 oxidized [2Fe-2S]-[ferredoxin] + H2O = (2E)-4-hydroxy-3-methylbut-2-enyl diphosphate + 2 reduced [2Fe-2S]-[ferredoxin] + 2 H(+) [RHEA:24825]
